A KEGG organism pathway
Organism: Thiomonas arsenitoxydans (Prokaryotes > Bacteria > Betaproteobacteria > Thiomonas)
The steps and any description are KEGG's general ones. This genome's genes are matched to them by orthology.

## Reaction sequence 1 (genes listed for only part of it)
1) UDP-N-acetyl-alpha-D-glucosamine => UDP-3-O-(3-hydroxytetradecanoyl)-N-acetylglucosamine. (3R)-3-Hydroxytetradecanoyl-[acyl-carrier protein] + UDP-N-acetyl-alpha-D-glucosamine <=> Acyl-carrier protein + UDP-3-O-(3-hydroxytetradecanoyl)-N-acetylglucosamine (R04567, EC 2.3.1.129). Catalysed by UDP-N-acetylglucosamine acyltransferase: lpxA (THI_2460).
2) UDP-3-O-(3-hydroxytetradecanoyl)-N-acetylglucosamine => UDP-3-O-(3-hydroxytetradecanoyl)-D-glucosamine. UDP-3-O-(3-hydroxytetradecanoyl)-N-acetylglucosamine + H2O <=> UDP-3-O-(3-hydroxytetradecanoyl)-D-glucosamine + Acetate (R04587, EC 3.5.1.108). Catalysed by UDP-3-O-[3-hydroxymyristoyl] N-acetylglucosamine deacetylase: lpxC (THI_0408).
3) UDP-3-O-(3-hydroxytetradecanoyl)-D-glucosamine => UDP-2,3-bis(3-hydroxytetradecanoyl)glucosamine. UDP-3-O-(3-hydroxytetradecanoyl)-D-glucosamine + (3R)-3-Hydroxytetradecanoyl-[acyl-carrier protein] <=> UDP-2,3-bis(3-hydroxytetradecanoyl)glucosamine + Acyl-carrier protein (R04550, EC 2.3.1.191). Catalysed by UDP-3-O-[3-hydroxymyristoyl] glucosamine N-acyltransferase: THI_2462.
4) UDP-2,3-bis(3-hydroxytetradecanoyl)glucosamine => Lipid X. UDP-2,3-bis(3-hydroxytetradecanoyl)glucosamine + H2O <=> UMP + Lipid X (R04549, EC 3.6.1.54). Catalysed by UDP-2,3-diacylglucosamine hydrolase: THI_0439.
5) UDP-2,3-bis(3-hydroxytetradecanoyl)glucosamine + Lipid X => Lipid A disaccharide. UDP-2,3-bis(3-hydroxytetradecanoyl)glucosamine + Lipid X <=> UDP + Lipid A disaccharide (R04606, EC 2.4.1.182). Catalysed by lipid-A-disaccharide synthase: lpxB (THI_2459).
6) Lipid A disaccharide => 2,3,2'3'-Tetrakis(3-hydroxytetradecanoyl)-D-glucosaminyl-1,6-beta-D-glucosamine 1,4'-bisphosphate. ATP + Lipid A disaccharide <=> ADP + 2,3,2'3'-Tetrakis(3-hydroxytetradecanoyl)-D-glucosaminyl-1,6-beta-D-glucosamine 1,4'-bisphosphate (R04657, EC 2.7.1.130). Catalysed by tetraacyldisaccharide 4'-kinase: THI_2098.
7) 2,3,2'3'-Tetrakis(3-hydroxytetradecanoyl)-D-glucosaminyl-1,6-beta-D-glucosamine 1,4'-bisphosphate => 3-Deoxy-D-manno-octulosonyl-lipid IV(A). 2,3,2'3'-Tetrakis(3-hydroxytetradecanoyl)-D-glucosaminyl-1,6-beta-D-glucosamine 1,4'-bisphosphate + CMP-3-deoxy-D-manno-octulosonate <=> 3-Deoxy-D-manno-octulosonyl-lipid IV(A) + CMP (R04658, EC 2.4.99.12). Catalysed by 3-deoxy-D-manno-octulosonic-acid transferase: waaA (THI_1201).
8) 3-Deoxy-D-manno-octulosonyl-lipid IV(A) => KDO2-lipid IVA. 3-Deoxy-D-manno-octulosonyl-lipid IV(A) + CMP-3-deoxy-D-manno-octulosonate <=> KDO2-lipid IVA + CMP (R05074, EC 2.4.99.13). Catalysed by 3-deoxy-D-manno-octulosonic-acid transferase: waaA.
9) KDO2-lipid IVA => Lauroyl-KDO2-lipid IV(A). Dodecanoyl-[acyl-carrier protein] + KDO2-lipid IVA <=> Lauroyl-KDO2-lipid IV(A) + Acyl-carrier protein (R05146, EC 2.3.1.241). Catalysed by Kdo2-lipid IVA lauroyltransferase/acyltransferase: THI_2575, THI_2576.
10) Lauroyl-KDO2-lipid IV(A) => KDO2-lipid A. Reaction R05075. No gene is listed for this step.

## Further reactions
  Lipid IVB => Deacyl-lipid IVB. Lipid IVB + H2O <=> Deacyl-lipid IVB + (R)-3-Hydroxymyristic acid (R12198, EC 3.1.1.-). Catalysed by lipid A 3-O-deacylase: conserved hypothetical protein (THI_0269).
  2,3,2'3'-Tetrakis(3-hydroxytetradecanoyl)-D-glucosaminyl-1,6-beta-D-glucosamine 1,4'-bisphosphate => Deacyl-lipid IVA. 2,3,2'3'-Tetrakis(3-hydroxytetradecanoyl)-D-glucosaminyl-1,6-beta-D-glucosamine 1,4'-bisphosphate + H2O <=> Deacyl-lipid IVA + (R)-3-Hydroxymyristic acid (R12199, EC 3.1.1.-). Catalysed by lipid A 3-O-deacylase: conserved hypothetical protein.
  Octadecanoyl-[acyl-carrier protein] + H. pylori KDO2-lipid IVA <=> Stearoyl-KDO2-lipid IVA + Acyl-carrier protein (R12193, EC 2.3.1.-). Catalysed by Kdo2-lipid IVA lauroyltransferase/acyltransferase: THI_2575, THI_2576.
  3-Deoxy-D-manno-octulosonyl-lipid IV(A) + CMP-3-deoxy-D-manno-octulosonate <=> Di[3-deoxy-D-manno-octulosonyl]-lipid IV(A) + CMP (R06285, EC 2.4.99.13). Catalysed by 3-deoxy-D-manno-octulosonic-acid transferase: waaA.

## Other genes on the map
  rfaC (THI_1200): Lipopolysaccharide heptosyltransferase 1 [K02841; EC 2.4.99.23]
  THI_1242: putative Lipopolysaccharide heptosyltransferase I [K02841; EC 2.4.99.23]
  THI_3311: Putative lipopolysaccharide heptosyltransferase II [K02843; EC 2.4.99.24]

The pathway described above: Lipopolysaccharide biosynthesis - Thiomonas arsenitoxydans
KEGG pathway thi00540
Class: Metabolism > Glycan biosynthesis and metabolism

Lipopolysaccharide (LPS) is the major component of the outer membrane of Gram-negative bacteria consisting of three domains: a hydrophobic anchor called lipid A, a non-repeating core oligosaccharide (OS) and a repetitive glycan polymer called O-antigen or O-polysaccharide (O-PS). The enzymes for the biosynthesis of lipid A are well conserved among Gram-negative bacterial species. The core OS connecting lipid A with O-antigen is divided into inner and outer parts. Five core types, K-12 and R1-R4, are identified in Escherichia coli, with the common inner part composed of Kdo (ketodeoxyoctulosonic acid) and Hep (heptose) residues and the outer part made of various sugar residues. O-antigen is the most variable part used for serotyping of pathogenic Escherichia coli, where about 170 types are known. All three domains are involved in toxicity, pathogenicity, antimicrobial resistance and other activities.
